Regulon: LOC106343959 targets
Species: Brassica oleracea
Database: PlantRegMap
Product: heat stress transcription factor A-1e-like
Method: promoter motif matches that lie in conserved elements or pass the FunTFBS conservation filter

Targets with a functional binding site (FunTFBS) (41):
LOC106292407, LOC106292937, LOC106293054, LOC106293105, LOC106297576, LOC106298758, LOC106300990, LOC106307128, LOC106307377, LOC106307762, LOC106307876, LOC106307892, LOC106311607, LOC106313654, LOC106314356, LOC106314369, LOC106315509, LOC106316022, LOC106316310, LOC106317440, LOC106317982, LOC106318369, LOC106319131, LOC106319347, LOC106319351,
LOC106321563, LOC106322574, LOC106324099, LOC106325071, LOC106325970, LOC106328697, LOC106329936, LOC106336013, LOC106336574, LOC106338523, LOC106339988, LOC106340541, LOC106341926, LOC106341927, LOC106342847, LOC106343965

Targets with a motif in a conserved element (206):
LOC106292340, LOC106292566, LOC106292675, LOC106292975, LOC106293567, LOC106293848, LOC106294125, LOC106294141, LOC106294578, LOC106294586, LOC106294657, LOC106294662, LOC106294900, LOC106295195, LOC106295215, LOC106295240, LOC106295243, LOC106295244, LOC106295269, LOC106295668, LOC106295984, LOC106296086, LOC106296098, LOC106296302, LOC106296391,
LOC106296541, LOC106296736, LOC106296993, LOC106297607, LOC106297783, LOC106298469, LOC106298526, LOC106298546, LOC106298869, LOC106299279, LOC106299459, LOC106299896, LOC106300349, LOC106300420, LOC106300633, LOC106300888, LOC106301118, LOC106301314, LOC106301548, LOC106301670, LOC106302026, LOC106302123, LOC106303181, LOC106303510, LOC106303615,
LOC106303685, LOC106304721, LOC106305574, LOC106305670, LOC106305702, LOC106305768, LOC106305831, LOC106305858, LOC106305957, LOC106306026, LOC106306218, LOC106306612, LOC106306779, LOC106306842, LOC106306855, LOC106307865, LOC106307991, LOC106308083, LOC106308348, LOC106310217, LOC106310446, LOC106310495, LOC106310817, LOC106310885, LOC106311047,
LOC106311531, LOC106311625, LOC106311640, LOC106311731, LOC106311748, LOC106311967, LOC106312092, LOC106312263, LOC106312300, LOC106312436, LOC106312437, LOC106312451, LOC106312462, LOC106312537, LOC106313368, LOC106313392, LOC106313960, LOC106314490, LOC106314538, LOC106315689, LOC106315886, LOC106315938, LOC106316000, LOC106316999, LOC106317420,
LOC106317619, LOC106317620, LOC106317809, LOC106318439, LOC106318598, LOC106318628, LOC106318729, LOC106319068, LOC106319101, LOC106319105, LOC106319618, LOC106320430, LOC106320883, LOC106320932, LOC106320937, LOC106321346, LOC106322612, LOC106322675, LOC106322696, LOC106322968, LOC106323677, LOC106324670, LOC106325002, LOC106325247, LOC106325258,
LOC106325753, LOC106326280, LOC106326312, LOC106326389, LOC106326748, LOC106326784, LOC106326787, LOC106327313, LOC106327324, LOC106327410, LOC106327520, LOC106327577, LOC106327595, LOC106327705, LOC106327772, LOC106328076, LOC106328419, LOC106328439, LOC106328531, LOC106328922, LOC106328934, LOC106329620, LOC106329821, LOC106330191, LOC106330209,
LOC106330789, LOC106331262, LOC106331597, LOC106331678, LOC106331690, LOC106331757, LOC106331758, LOC106331953, LOC106332069, LOC106332224, LOC106332726, LOC106333050, LOC106333304, LOC106333838, LOC106334014, LOC106334270, LOC106334494, LOC106334514, LOC106334820, LOC106335173, LOC106335219, LOC106335351, LOC106335611, LOC106335875, LOC106336046,
LOC106336098, LOC106336430, LOC106336733, LOC106336792, LOC106337145, LOC106337581, LOC106337787, LOC106338553, LOC106338945, LOC106338946, LOC106338947, LOC106339523, LOC106339863, LOC106341975, LOC106342030, LOC106342293, LOC106342391, LOC106342557, LOC106343122, LOC106343429, LOC106344023, LOC106344100, LOC106344168, LOC106344393, LOC106344422,
LOC106344611, LOC106344832, nad1, TRNAA-CGC, TRNAE-UUC, TRNAL-CAG
